Monobactam biosynthesis - Pseudomonas sediminis
KEGG pathway psej00261
Organism: Pseudomonas sediminis (Prokaryotes > Bacteria > other Gammaproteobacteria > Pseudomonas)
Projected from a reference pathway through KEGG orthologs, so not all of it need apply to this organism.
Class: Metabolism > Biosynthesis of other secondary metabolites

Reactions
* L-4-Hydroxyphenylglycine + L-Arginine + L-Serine => Nocardicin G. 5 ATP + 3 L-4-Hydroxyphenylglycine + L-Arginine + L-Serine + H2O <=> 5 AMP + 5 Diphosphate + Nocardicin G + L-4-Hydroxyphenylglycyl-L-arginine (R10880). Catalysed by MbtH protein: HNQ25_10295.
* L-Aspartate => 4-Phospho-L-aspartate. ATP + L-Aspartate <=> ADP + 4-Phospho-L-aspartate (R00480, EC 2.7.2.4). Catalysed by aspartate kinase: HNQ25_15985.
* Sulfate => Adenylyl sulfate. ATP + Sulfate <=> Diphosphate + Adenylyl sulfate (R00529, EC 2.7.7.4). Catalysed by bifunctional enzyme CysN/CysC: cysN (HNQ25_19795); sulfate adenylyltransferase subunit 2: cysD (HNQ25_19800).
* Pyruvate + L-Aspartate 4-semialdehyde => (2S,4S)-4-Hydroxy-2,3,4,5-tetrahydrodipicolinate. L-Aspartate 4-semialdehyde + Pyruvate <=> (2S,4S)-4-Hydroxy-2,3,4,5-tetrahydrodipicolinate + H2O (R10147, EC 4.3.3.7). Catalysed by 4-hydroxy-tetrahydrodipicolinate synthase: dapA (HNQ25_07760), HNQ25_10080.
* (2S,4S)-4-Hydroxy-2,3,4,5-tetrahydrodipicolinate => 2,3,4,5-Tetrahydrodipicolinate. 2,3,4,5-Tetrahydrodipicolinate + NAD+ + H2O <=> (2S,4S)-4-Hydroxy-2,3,4,5-tetrahydrodipicolinate + NADH + H+ (R04198, EC 1.17.1.8). Catalysed by 4-hydroxy-tetrahydrodipicolinate reductase: dapB (HNQ25_06590).
* (2S,4S)-4-Hydroxy-2,3,4,5-tetrahydrodipicolinate => 2,3,4,5-Tetrahydrodipicolinate. 2,3,4,5-Tetrahydrodipicolinate + NADP+ + H2O <=> (2S,4S)-4-Hydroxy-2,3,4,5-tetrahydrodipicolinate + NADPH + H+ (R04199, EC 1.17.1.8). Catalysed by 4-hydroxy-tetrahydrodipicolinate reductase: dapB.
* Tabtoxinine-beta-lactam => N1-Acetyl-tabtoxinine-beta-lactam. Acetyl-CoA + Tabtoxinine-beta-lactam <=> CoA + N1-Acetyl-tabtoxinine-beta-lactam (R10893, EC 2.3.1.-). Catalysed by acetyltransferase: HNQ25_20855.

Other genes on the map
* asd (HNQ25_14770): aspartate-semialdehyde dehydrogenase [K00133; EC 1.2.1.11]
